Serine biosynthesis in Pseudofrankia inefficax EuI1c

Genome GCF_000166135.1 (Actinomycetota); 4 of 4 orthologous groups present.

- SerA, Phosphoglycerate dehydrogenase (COG0111; EC 1.1.1.95): FRAEUI1C_RS05095 (WP_013422210.1, 527 aa), FRAEUI1C_RS12075 (WP_013423578.1, 311 aa), FRAEUI1C_RS17595 (WP_013424670.1, 327 aa), FRAEUI1C_RS24975 (WP_198318627.1, 364 aa), FRAEUI1C_RS27975 (WP_013426731.1, 398 aa)
- SerC, Phosphoserine aminotransferase (COG1932; EC 2.6.1.52): FRAEUI1C_RS35210 (WP_041259843.1, 378 aa)
- SerB, Phosphoserine phosphatase (COG0560; EC 3.1.3.3): FRAEUI1C_RS18160 (WP_013424784.1, 775 aa), FRAEUI1C_RS31400 (WP_013427412.1, 296 aa)
- GlyA, Glycine/serine hydroxymethyltransferase (COG0112; EC 2.1.2.1): FRAEUI1C_RS25565 (WP_013426258.1, 420 aa)
